# Terpenoid backbone biosynthesis - Kwoniella pini
KEGG pathway kpin00900
Organism: Kwoniella pini (Eukaryotes > Fungi > Basidiomycetes > Tremellomycetes)
Projected from a reference pathway through KEGG orthologs, so not all of it need apply to this organism.
Class: Metabolism > Metabolism of terpenoids and polyketides

C10-C20 isoprenoid biosynthesis, non-plant eukaryotes (module M00367, complete in this genome):
1) Dimethylallyl diphosphate + Isopentenyl diphosphate => Geranyl diphosphate. Dimethylallyl diphosphate + Isopentenyl diphosphate <=> Diphosphate + Geranyl diphosphate (R01658, EC 2.5.1.1). Catalysed by farnesyl diphosphate synthase: I206_105644 (30171825); geranylgeranyl diphosphate synthase, type III: I206_103724 (30169644).
2) Geranyl diphosphate + Isopentenyl diphosphate => trans,trans-Farnesyl diphosphate. Geranyl diphosphate + Isopentenyl diphosphate <=> Diphosphate + trans,trans-Farnesyl diphosphate (R02003, EC 2.5.1.10). Catalysed by farnesyl diphosphate synthase: I206_105644; geranylgeranyl diphosphate synthase, type III: I206_103724.
3) trans,trans-Farnesyl diphosphate + Isopentenyl diphosphate => Geranylgeranyl diphosphate. trans,trans-Farnesyl diphosphate + Isopentenyl diphosphate <=> Diphosphate + Geranylgeranyl diphosphate (R02061, EC 2.5.1.29). Catalysed by geranylgeranyl diphosphate synthase, type III: I206_103724.

C5 isoprenoid biosynthesis, mevalonate pathway (module M00095, partly present):
1) Acetyl-CoA <=> Acetoacetyl-CoA. 2 Acetyl-CoA <=> CoA + Acetoacetyl-CoA (R00238, EC 2.3.1.9). Catalysed by acetyl-CoA C-acetyltransferase: I206_102388 (30171104).
2) Acetoacetyl-CoA + Acetyl-CoA => (S)-3-Hydroxy-3-methylglutaryl-CoA. (S)-3-Hydroxy-3-methylglutaryl-CoA + CoA <=> Acetyl-CoA + H2O + Acetoacetyl-CoA (R01978, EC 2.3.3.10). Catalysed by hydroxymethylglutaryl-CoA synthase: I206_103014 (30170349).
3) (S)-3-Hydroxy-3-methylglutaryl-CoA => (R)-Mevalonate. (R)-Mevalonate + CoA + 2 NADP+ <=> (S)-3-Hydroxy-3-methylglutaryl-CoA + 2 NADPH + 2 H+ (R02082, EC 1.1.1.34). Catalysed by hydroxymethylglutaryl-CoA reductase (NADPH): I206_101380 (30175019).
4) (R)-Mevalonate => (R)-5-Phosphomevalonate. Reaction R02245. No gene is listed for this step.
5) (R)-5-Phosphomevalonate => (R)-5-Diphosphomevalonate. ATP + (R)-5-Phosphomevalonate <=> ADP + (R)-5-Diphosphomevalonate (R03245, EC 2.7.4.2). Catalysed by phosphomevalonate kinase: I206_106791 (30175691).
6) (R)-5-Diphosphomevalonate => Isopentenyl diphosphate. ATP + (R)-5-Diphosphomevalonate <=> ADP + Orthophosphate + Isopentenyl diphosphate + CO2 (R01121, EC 4.1.1.33). Catalysed by diphosphomevalonate decarboxylase: I206_104593 (30170496).
7) Isopentenyl diphosphate <=> Dimethylallyl diphosphate (R01123, EC 5.3.3.2). Catalysed by isopentenyl-diphosphate Delta-isomerase: I206_104202 (30172592).

Further reactions:
* trans,trans-Farnesyl diphosphate => ditrans,polycis-Polyprenyl diphosphate. trans,trans-Farnesyl diphosphate + n Isopentenyl diphosphate <=> ditrans,polycis-Polyprenyl diphosphate + n Diphosphate (R05556, EC 2.5.1.87). Catalysed by ditrans,polycis-polyprenyl diphosphate synthase: I206_104661 (30170568).
* trans,trans-Farnesyl diphosphate => all-trans-Hexaprenyl diphosphate. trans,trans-Farnesyl diphosphate + 3 Isopentenyl diphosphate <=> all-trans-Hexaprenyl diphosphate + 3 Diphosphate (R09245, EC 2.5.1.83). Catalysed by hexaprenyl diphosphate synthase: I206_107588 (30174290).
* trans,trans-Farnesyl diphosphate => S-Farnesyl protein. trans,trans-Farnesyl diphosphate + Protein-cysteine <=> S-Farnesyl protein + Diphosphate (R09844, EC 2.5.1.58). Catalysed by protein farnesyltransferase subunit beta: I206_107089 (30173736); protein farnesyltransferase/geranylgeranyltransferase type-1 subunit alpha: I206_105484 (30171982).
* S-Farnesyl protein => Protein C-terminal S-farnesyl-L-cysteine. S-Farnesyl protein + H2O <=> Protein C-terminal S-farnesyl-L-cysteine + Peptide (R09845, EC 3.4.24.84). Catalysed by STE24 endopeptidase: I206_101450 (30174947); intramembrane prenyl-peptidase: I206_100905 (30168790).
* Protein C-terminal S-farnesyl-L-cysteine => Protein C-terminal S-farnesyl-L-cysteine methyl ester. S-Adenosyl-L-methionine + Protein C-terminal S-farnesyl-L-cysteine <=> S-Adenosyl-L-homocysteine + Protein C-terminal S-farnesyl-L-cysteine methyl ester (R04496, EC 2.1.1.100). Catalysed by protein-S-isoprenylcysteine O-methyltransferase: I206_102631 (30171353).
* Farnesylcysteine => 2-trans,6-trans-Farnesal. Farnesylcysteine + Oxygen + H2O <=> 2-trans,6-trans-Farnesal + L-Cysteine + Hydrogen peroxide (R09562, EC 1.8.3.5, 1.8.3.6). Catalysed by prenylcysteine oxidase / farnesylcysteine lyase: I206_100823 (30168873).
* Geranylgeranyl diphosphate => all-trans-Hexaprenyl diphosphate. Geranylgeranyl diphosphate + 2 Isopentenyl diphosphate <=> all-trans-Hexaprenyl diphosphate + 2 Diphosphate (R09246, EC 2.5.1.82). Catalysed by hexaprenyl diphosphate synthase: I206_107588.

Modules complete in this genome:
* C10-C20 isoprenoid biosynthesis, non-plant eukaryotes (M00367)
